Peptidoglycan biosynthesis in Sphaerisporangium krabiense

Class: Cell wall biogenesis. Proteins placed by automatic annotation (unreviewed entries).

Member: D-alanine--D-alanine ligase (EC 6.3.2.4). Genes: ddl (BJ981_002125, A0A7W8Z2X1), ddl (BJ981_003538, A0A7W8Z5I0), ddl (BJ981_007438, A0A7W8ZCU9)
  2 D-alanine + ATP = D-alanyl-D-alanine + ADP + phosphate + H(+) [RHEA:11224]
Member: UDP-N-acetylmuramate dehydrogenase (EC 1.3.1.98). Genes: murB (BJ981_001020, A0A7W8Z0R5)
  UDP-N-acetyl-alpha-D-muramate + NADP(+) = UDP-N-acetyl-3-O-(1-carboxyvinyl)-alpha-D-glucosamine + NADPH + H(+) [RHEA:12248]
Member: glutamate racemase (EC 5.1.1.3). Genes: murI (BJ981_000074, A0A7W8YZE9)
  L-glutamate = D-glutamate [RHEA:12813]
Member: UDP-N-acetylmuramoyl-L-alanine--D-glutamate ligase (EC 6.3.2.9). Genes: murD (BJ981_004992, A0A7W8Z916)
  UDP-N-acetyl-alpha-D-muramoyl-L-alanine + D-glutamate + ATP = UDP-N-acetyl-alpha-D-muramoyl-L-alanyl-D-glutamate + ADP + phosphate + H(+) [RHEA:16429]
Member: UDP-N-acetylglucosamine 1-carboxyvinyltransferase (EC 2.5.1.7). Genes: murA (BJ981_001404, A0A7W9DPT6), murA (BJ981_005032, A0A7W9DSA9)
  phosphoenolpyruvate + UDP-N-acetyl-alpha-D-glucosamine = UDP-N-acetyl-3-O-(1-carboxyvinyl)-alpha-D-glucosamine + phosphate [RHEA:18681]
Member: UDP-N-acetylmuramate--L-alanine ligase (EC 6.3.2.8). Genes: murC (BJ981_004995, A0A7W8Z8A3)
  UDP-N-acetyl-alpha-D-muramate + L-alanine + ATP = UDP-N-acetyl-alpha-D-muramoyl-L-alanine + ADP + phosphate + H(+) [RHEA:23372]
Member: UDP-N-acetylmuramoyl-L-alanyl-D-glutamate--2,6-diaminopimelate ligase (EC 6.3.2.13). Genes: murE (BJ981_004989, A0A7W9DTD3)
  UDP-N-acetyl-alpha-D-muramoyl-L-alanyl-D-glutamate + meso-2,6-diaminopimelate + ATP = UDP-N-acetyl-alpha-D-muramoyl-L-alanyl-gamma-D-glutamyl-meso-2,6-diaminopimelate + ADP + phosphate + H(+) [RHEA:23676]
Member: peptidoglycan glycosyltransferase (EC 2.4.99.28). Genes: rodA (BJ981_005740, A0A7W9DSV4)
  [GlcNAc-(1->4)-Mur2Ac(oyl-L-Ala-gamma-D-Glu-L-Lys-D-Ala-D-Ala)](n)-di-trans,octa-cis-undecaprenyl diphosphate + beta-D-GlcNAc-(1->4)-Mur2Ac(oyl-L-Ala-gamma-D-Glu-L-Lys-D-Ala-D-Ala)-di-trans,octa-cis-undecaprenyl diphosphate = [GlcNAc-(1->4)-Mur2Ac(oyl-L-Ala-gamma-D-Glu-L-Lys-D-Ala-D-Ala)](n+1)-di-trans,octa-cis-undecaprenyl diphosphate + di-trans,octa-cis-undecaprenyl diphosphate + H(+) [RHEA:23708]
Member: UDP-N-acetylmuramoyl-tripeptide--D-alanyl-D-alanine ligase (EC 6.3.2.10). Genes: murF (BJ981_004990, A0A7W8Z8H6), murF (BJ981_007439, A0A7W8ZCS6)
  D-alanyl-D-alanine + UDP-N-acetyl-alpha-D-muramoyl-L-alanyl-gamma-D-glutamyl-meso-2,6-diaminopimelate + ATP = UDP-N-acetyl-alpha-D-muramoyl-L-alanyl-gamma-D-glutamyl-meso-2,6-diaminopimeloyl-D-alanyl-D-alanine + ADP + phosphate + H(+) [RHEA:28374]
Member: phospho-N-acetylmuramoyl-pentapeptide-transferase (EC 2.7.8.13). Genes: mraY (BJ981_004991, A0A7W8Z894)
  UDP-N-acetyl-alpha-D-muramoyl-L-alanyl-gamma-D-glutamyl-meso-2,6-diaminopimeloyl-D-alanyl-D-alanine + di-trans,octa-cis-undecaprenyl phosphate = di-trans,octa-cis-undecaprenyl diphospho-N-acetyl-alpha-D-muramoyl-L-alanyl-D-glutamyl-meso-2,6-diaminopimeloyl-D-alanyl-D-alanine + UMP [RHEA:28386]
Member: undecaprenyldiphospho-muramoylpentapeptide beta-N-acetylglucosaminyltransferase (EC 2.4.1.227). Genes: murG (BJ981_004994, A0A7W8Z8I3)
  di-trans,octa-cis-undecaprenyl diphospho-N-acetyl-alpha-D-muramoyl-L-alanyl-D-glutamyl-meso-2,6-diaminopimeloyl-D-alanyl-D-alanine + UDP-N-acetyl-alpha-D-glucosamine = di-trans,octa-cis-undecaprenyl diphospho-[N-acetyl-alpha-D-glucosaminyl-(1->4)]-N-acetyl-alpha-D-muramoyl-L-alanyl-D-glutamyl-meso-2,6-diaminopimeloyl-D-alanyl-D-alanine + UDP + H(+) [RHEA:31227]
Member: lipid II isoglutaminyl synthase (glutamine-hydrolyzing) (EC 6.3.5.13); glutaminase (EC 3.5.1.2). Genes: gatD (BJ981_000795, A0A7W8Z094)
  beta-D-GlcNAc-(1->4)-Mur2Ac(oyl-L-Ala-gamma-D-Glu-L-Lys-D-Ala-D-Ala)-di-trans,octa-cis-undecaprenyl diphosphate + L-glutamine + ATP + H2O = beta-D-GlcNAc-(1->4)-Mur2Ac(oyl-L-Ala-D-isoglutaminyl-L-Lys-D-Ala-D-Ala)-di-trans,octa-cis-undecaprenyl diphosphate + L-glutamate + ADP + phosphate + H(+) [RHEA:57928]
  L-glutamine + H2O = L-glutamate + NH4(+) [RHEA:15889]
Member: lipid II isoglutaminyl synthase (glutamine-hydrolyzing) (EC 6.3.5.13). Genes: murT (BJ981_000796, A0A7W8Z0I2)
  beta-D-GlcNAc-(1->4)-Mur2Ac(oyl-L-Ala-gamma-D-Glu-L-Lys-D-Ala-D-Ala)-di-trans,octa-cis-undecaprenyl diphosphate + L-glutamine + ATP + H2O = beta-D-GlcNAc-(1->4)-Mur2Ac(oyl-L-Ala-D-isoglutaminyl-L-Lys-D-Ala-D-Ala)-di-trans,octa-cis-undecaprenyl diphosphate + L-glutamate + ADP + phosphate + H(+) [RHEA:57928]
  beta-D-GlcNAc-(1->4)-Mur2Ac(oyl-L-Ala-gamma-D-Glu-L-Lys-D-Ala-D-Ala)-di-trans,octa-cis-undecaprenyl diphosphate + ATP = beta-D-GlcNAc-(1->4)-Mur2Ac(oyl-L-Ala-gamma-D-O-P-Glu-L-Lys-D-Ala-D-Ala)-di-trans,octa-cis-undecaprenyl diphosphate + ADP [RHEA:59488]
  beta-D-GlcNAc-(1->4)-Mur2Ac(oyl-L-Ala-gamma-D-O-P-Glu-L-Lys-D-Ala-D-Ala)-di-trans,octa-cis-undecaprenyl diphosphate + NH4(+) = beta-D-GlcNAc-(1->4)-Mur2Ac(oyl-L-Ala-D-isoglutaminyl-L-Lys-D-Ala-D-Ala)-di-trans,octa-cis-undecaprenyl diphosphate + phosphate + H(+) [RHEA:57932]
Other members. Genes: murJ (BJ981_002117, A0A7W8Z2T6), BJ981_004844 (A0A7W8Z888), BJ981_007201 (A0A7W8ZCK3), murJ (BJ981_007512, A0A7W8ZCY7), BJ981_002781 (A0A7W9DQ19), BJ981_003395 (A0A7W9DQQ0), BJ981_004925 (A0A7W9DS59)
